# Carbapenem biosynthesis - Tepidiforma bonchosmolovskayae
KEGG pathway tbh00332
Organism: Tepidiforma bonchosmolovskayae (Prokaryotes > Bacteria > Chloroflexota > Tepidiforma)
Genes are placed on KEGG's reference pathway by orthology. The organism may not use every step.
Class: Metabolism > Biosynthesis of other secondary metabolites

Carbapenems are broad-spectrum beta-lactam antibiotics, which are often considered as the antibiotics of last resort. A naturally occurring carbapenem, thienamycin, was first discovered in Streptomyces cattleya. This diagram shows how a simple carbapenem, carbapenem-3-carboxylate, is synthesized from malonyl-CoA and pyrroline-5-carboxylate. For structurally complex carbapenems, such as thienamycin, olivanic acid, epi-thienamycin and carbapenems of the OA-6129 group, uncertainty remains about the mechanism and timing for the inversion of the C-5 carbapenam bridgehead, the desaturation of the C-2/C-3 bond and the attachment of the C-2 and C-6 side chains.

## Reactions
  L-Glutamate => L-Glutamyl 5-phosphate. ATP + L-Glutamate <=> ADP + L-Glutamyl 5-phosphate (R00239, EC 2.7.2.11). Catalysed by glutamate 5-kinase: proB (Tbon_08195).
  L-Glutamyl 5-phosphate => L-Glutamate 5-semialdehyde. L-Glutamate 5-semialdehyde + Orthophosphate + NADP+ <=> L-Glutamyl 5-phosphate + NADPH + H+ (R03313, EC 1.2.1.41). Catalysed by glutamate-5-semialdehyde dehydrogenase: Tbon_04410.
